Reactions without an EC number in the metabolic network maranas_iRS1597 of Arabidopsis thaliana (Mouse-ear cress)

- H(+) (translocated) <=> H(+) [peroxisome]
- H(+) (translocated) <=> H(+) [periplasmic space]
- H(+) (translocated) <=> H(+) [cytoplasm]
- H(+) (translocated) <=> H(+) [mitochondrion]
- (R00991_LSQBKT_c_RSQBKT_): anthranilate => 2-Formaminobenzoylacetate [cytoplasm]
- (R04546_LSQBKT_c_RSQBKT_): CoA + (25R)-3alpha,7alpha-dihydroxy-5beta-cholestan-26-oyl-CoA => propanoyl-CoA + chenodeoxycholoyl-CoA [cytoplasm]. Genes: PKT4 or (PKT3 and KAT5)
- (R06605_LSQBKT_c_RSQBKT_): (R)-allantoin + CO2 => (S)-2-oxo-4-hydroxy-4-carboxy-5-ureidoimidazoline + H(+) [cytoplasm]
- (R06867_LSQBKT_c_RSQBKT_): UDP + a 6-sulfo-alpha-D-quinovosyldiacylglycerol => UDP-alpha-D-6-sulfoquinovose + 1,2-Diacyl-sn-glycerol [cytoplasm]. Genes: ALG10 or LEW3 or AT5G38460 or AT2G44660 or EBS3 or AT1G05570 or AT1G11880 or AT1G14070 or AT1G71220 or AT2G03210 or AT5G01220 or AT5G14850 or AT5G22130 or CALS5 or AT1G78800 or FUT10 or FUT13 or FUT5 or FUT6 or QUA1 or GAUT9
- (R08053_LSQBKT_c_RSQBKT_): N(6)-(dimethylallyl)adenosine 5'-triphosphate + [Reduced NADPH---hemoprotein reductase] + O2 => 9-ribosyl-trans-zeatin 5'-triphosphate + [Oxidized NADPH---hemoprotein reductase] + H2O [cytoplasm]. Genes: AT1G67110 or AT5G38450
- (R08054_LSQBKT_c_RSQBKT_): N(6)-(dimethylallyl)adenosine 5'-diphosphate + [Reduced NADPH---hemoprotein reductase] + O2 => 9-ribosyl-trans-zeatin 5'-diphosphate + [Oxidized NADPH---hemoprotein reductase] + H2O [cytoplasm]. Genes: AT1G67110 or AT5G38450
- (R08055_LSQBKT_c_RSQBKT_): N(6)-(dimethylallyl)adenosine 5'-phosphate + [Reduced NADPH---hemoprotein reductase] + O2 => 9-ribosyl-trans-zeatin 5'-phosphate + [Oxidized NADPH---hemoprotein reductase] + H2O [cytoplasm]. Genes: AT1G67110 or AT5G38450
- (R02435_LSQBKT_c_RSQBKT_): 3'-phosphoadenylyl sulfate + 2-aminoprop-2-enoate => adenosine 3',5'-bisphosphate + L-cysteate [cytoplasm]. Genes: SOT12
- (R03141_LSQBKT_c_RSQBKT_): 4-hydroxybutanoate => vinylacetyl-CoA [cytoplasm]
- (R03472_LSQBKT_c_RSQBKT_): 5-amino-1-(5-phospho-beta-D-ribosyl)imidazole => 4-amino-5-hydroxymethyl-2-methylpyrimidine [cytoplasm]. Genes: AT2G29630
- (R07489_LSQBKT_c_RSQBKT_): stigmasterol => sitosterol [cytoplasm]. Genes: CYP710A1 or CYP710A3 or CYP710A4 or orAT2G34490
- (R07412_LSQBKT_c_RSQBKT_): hemeA => Fe(II)-heme o [cytoplasm]. Genes: COX15
- (R02818_LSQBKT_c_RSQBKT_): cysteine => serine [cytoplasm]
- (R03876_LSQBKT_c_RSQBKT_): diphosphate + AMP + N6-monoubiquitinyl-[protein]-L-lysine <=> ATP + Protein lysine + Ubiquitin [cytoplasm]. Genes: AT3G02260 and AT5G65740
- (R07473_LSQBKT_c_RSQBKT_): 3-Dehydro-6-deoxoteasterone <=> 6-Deoxotyphasterol [cytoplasm]. Genes: AT1G01190
- (R07868_LSQBKT_c_RSQBKT_): 9-oxononanoate + 3,6-Nonadienal => (9S)-hydroperoxy-(10E,12Z,15Z)-octadecatrienoate [cytoplasm]. Genes: HPL1
- (R02026_LSQBKT_c_RSQBKT_): thiosulfate + O-acetyl-L-homoserine + Thioredoxin <=> L-homocysteine + acetate + sulfite + Thioredoxin disulfide [cytoplasm]. Genes: MTO1
- (RN01_LSQBKT_c_RSQBKT_): L-glutamate 5-semialdehyde <=> (S)-1-pyrroline-5-carboxylate [cytoplasm]
- (RN05_LSQBKT_m_RSQBKT_): 2 FADH2 + 3 ADP + O2 + 3 phosphate => 2 FAD + 3 ATP + 2 H2O [mitochondrion]
- (R00021_LSQBKT_p_RSQBKT_): 10 2-oxoglutarate + 7 a reduced ferredoxin [iron-sulfur] cluster + 10 L-glutamine => 7 an oxidized ferredoxin [iron-sulfur] cluster + 20 L-glutamate [periplasmic space]. Genes: GLU1 or GLU2
- (R00131_LSQBKT_c_RSQBKT_): 2 urea + 2 H2O => 2 CO2 + 3 NH4(+) [cytoplasm]. Genes: URE
- (R00286_LSQBKT_c_RSQBKT_): UDP-alpha-D-glucose + NAD(+) + H2O => UDP-alpha-D-glucuronate + NADH [cytoplasm]. Genes: UGD1 or UGD2 or UGD3 or UDG4
- (R00790_LSQBKT_p_RSQBKT_): nitrite + a reduced ferredoxin [iron-sulfur] cluster => an oxidized ferredoxin [iron-sulfur] cluster + NH4(+) + H2O [periplasmic space]. Genes: NIR1
- (R00790_LSQBKT_c_RSQBKT_): nitrite + a reduced ferredoxin [iron-sulfur] cluster => an oxidized ferredoxin [iron-sulfur] cluster + NH4(+) + H2O [cytoplasm]. Genes: NIR1
- (R00859_LSQBKT_c_RSQBKT_): a reduced ferredoxin [iron-sulfur] cluster + sulfite => hydrogen sulfide + an oxidized ferredoxin [iron-sulfur] cluster + H2O [cytoplasm]. Genes: SIR
- (R01195_LSQBKT_p_RSQBKT_): 5 NADP(+) + 3 a reduced ferredoxin [iron-sulfur] cluster <=> 5 NADPH + 3 an oxidized ferredoxin [iron-sulfur] cluster [periplasmic space]. Genes: AT1G20020 or AT4G05390 or AT4G32360 or AT5G66190 or RFNR2
- (R01252_LSQBKT_c_RSQBKT_): L-proline + 2-oxoglutarate + 2 O2 => trans-4-hydroxy-L-proline + CO2 + succinate [cytoplasm]. Genes: AT3G28480
- (R01613_LSQBKT_c_RSQBKT_): 31 malonyl-CoA + 27 (E)-4-coumaroyl-CoA => 58 CoA + 21 CO2 + 21 2',4,4',6'-tetrahydroxychalcone [cytoplasm]. Genes: TT4 or LAP6
- (R02063_LSQBKT_c_RSQBKT_): NADPH + (2E,6E,10E)-geranylgeranyl diphosphate => NADP(+) + phytyl diphosphate [cytoplasm]. Genes: AT1G74470
- (R02082_LSQBKT_c_RSQBKT_): 9 (3S)-3-hydroxy-3-methylglutaryl-CoA + 2 NADPH => 9 CoA + 2 (R)-mevalonate + 2 NADP(+) [cytoplasm]. Genes: HMG1 or HMG2
- (R02245_LSQBKT_c_RSQBKT_): 2 (R)-mevalonate + 9 ATP => 9 ADP + 9 (R)-5-phosphomevalonate [cytoplasm]. Genes: MK
- (R03600_LSQBKT_c_RSQBKT_): selenite + a reduced ferredoxin [iron-sulfur] cluster <=> hydrogenselenide + an oxidized ferredoxin [iron-sulfur] cluster + H2O [cytoplasm]. Genes: SIR
- (R03971_LSQBKT_c_RSQBKT_): 3-cyano-L-alanine + H(+) + glutamate => gamma-glutamyl-beta-aminopropiononitrile + CO2 + H2O [cytoplasm]. Genes: GGT1
- (R04798_LSQBKT_c_RSQBKT_): all-trans-zeta-carotene => H2 + all-trans-neurosporene [cytoplasm]. Genes: ZDS
- (R04906_LSQBKT_c_RSQBKT_): 5 5-hydroxyindoleacetylglycine <=> 6 (5-hydroxyindol-3-yl)acetate [cytoplasm]
- (R05494_LSQBKT_c_RSQBKT_): fluorene + O2 => 9H-fluoren-9-ol + H2O [cytoplasm]. Genes: AT1G01190 or AT1G11610 or AT1G13090 or AT3G13730 or AT3G26280 or AT3G26290 or AT3G48360 or AT3G52970 or AT4G13310 or AT4G36380 or AT5G05690 or AT5G24960 or AT5G36220 or AT5G52320 or CYP71A12 or CYP71A15 or CYP71A16 or CYP71A19 or CYP71B3 or CYP71B5 or CYP71B10 or CYP71B11 or CYP71B12 or CYP71B13 or CYP71B14 or PAD3 or CYP71B16 or CYP71B17 or CYP71B19 or CYP71B21 or CYP71B22 or CYP71B23 or CYP71B24 or CYP71B25 or CYP71B29 or CYP71B31 or CYP71B34 or CYP71B35 or CYP71B36 or CYP71B38 or CYP77A4 or CYP78A5 or CYP78A7 or CYP91A2 or CYP81F2 or CYP81F3 or CYP81F4 or FAH1 or CYP84A4 or BR6OX1 or BR6OX2 or CYP86A1 or CYP86A4 or CYP86B1 or DES-1-LIKE or LYC or CYP77A9 or CYP77B1 or AT3G53290 or CYP82C4 or LUT2 or CYP81D3 or CYP81D4 or CYP81D5 or CYP705A3 or CYP705A2 or CYP94D2 or CYP81H1 or CYP81D2 or CYP81D8
- (R05640_LSQBKT_c_RSQBKT_): 2 NADP(+) + 2 formate + 2 4,4-dimethyl-5alpha-cholesta-8,14,24-trien-3beta-ol + 2 H2O <=> 2 NADPH + 2 lanosterol + 3 O2 [cytoplasm]. Genes: AT1G11680
- (R06336_LSQBKT_c_RSQBKT_): 70 Gibberellin A9 + 89 2-oxoglutarate + 70 O2 => 75 Gibberellin A4 + 70 CO2 + 70 succinate [cytoplasm]. Genes: GA3OX1 and GA3OX2
- (R06337_LSQBKT_c_RSQBKT_): 70 Gibberellin A9 + 89 2-oxoglutarate + 70 O2 => 75 Gibberellin A51 + 70 CO2 + 70 succinate [cytoplasm]. Genes: ATGA2OX1 or ATGA2OX3
- (R06338_LSQBKT_c_RSQBKT_/R06447_LSQBKT_c_RSQBKT_/R08235_LSQBKT_c_RSQBKT_): 65 Gibberellin A4 + 84 2-oxoglutarate + 65 O2 => 70 Gibberellin A34 + 65 CO2 + 65 succinate [cytoplasm]. Genes: CPT or cPT4 or ATGA2OX1 or ATGA2OX3 or XDH1
- (R06367_LSQBKT_c_RSQBKT_): ADP + 2 perillyl-coenzyme A + phosphate + H2O <=> 2 CoA + ATP + 2 perillate + 7 H(+) [cytoplasm]. Genes: AT1G20510
- (R06368_LSQBKT_c_RSQBKT_): diphosphate + AMP + 2 perillyl-coenzyme A + H2O <=> 2 CoA + ATP + 2 perillate + 7 H(+) [cytoplasm]. Genes: AT1G20510
- (R06404_LSQBKT_c_RSQBKT_): pinocarveol + H2O => alpha-pinene + O2 [cytoplasm]. Genes: AT1G01190 or AT1G11610 or AT1G13090 or AT3G13730 or AT3G26280 or AT3G26290 or AT3G48360 or AT3G52970 or AT4G13310 or AT4G36380 or AT5G05690 or AT5G24960 or AT5G36220 or AT5G52320 or CYP71A12 or CYP71A15 or CYP71A16 or CYP71A19 or CYP71B3 or CYP71B5 or CYP71B10 or CYP71B11 or CYP71B12 or CYP71B13 or CYP71B14 or PAD3 or CYP71B16 or CYP71B17 or CYP71B19 or CYP71B21 or CYP71B22 or CYP71B23 or CYP71B24 or CYP71B25 or CYP71B29 or CYP71B31 or CYP71B34 or CYP71B35 or CYP71B36 or CYP71B38 or CYP77A4 or CYP78A5 or CYP78A7 or CYP91A2 or CYP81F2 or CYP81F3 or CYP81F4 or FAH1 or CYP84A4 or BR6OX1 or BR6OX2 or CYP86A1 or CYP86A4 or CYP86B1 or DES-1-LIKE or LYC or CYP77A9 or CYP77B1 or AT3G53290 or CYP82C4 or LUT2 or CYP81D3 or CYP81D4 or CYP81D5 or CYP705A3 or CYP705A2 or CYP94D2 or CYP81H1 or CYP81D2 or CYP81D8
- (R06568_LSQBKT_c_RSQBKT_): 31 malonyl-CoA + 27 (E)-4-coumaroyl-CoA + 21 NADPH => 21 isoliquiritigenin + 58 CoA + 21 NADP(+) + 21 CO2 + 21 H2O [cytoplasm]. Genes: AT1G74470 or AT1G75280 or PRR2 or CER10
- (R06895_LSQBKT_c_RSQBKT_): 5'-deoxyadenosine + 2 CO2 + protoporphyrinogen IX + L-methionine => S-adenosyl-L-methionine + coproporphyrinogen III [cytoplasm]. Genes: AT5G63290
- (R07409_LSQBKT_c_RSQBKT_): an oxidized ferredoxin [iron-sulfur] cluster + betaine aldehyde + H2O => a reduced ferredoxin [iron-sulfur] cluster + O2 + choline [cytoplasm]. Genes: AT4G29890
- (R07509_LSQBKT_c_RSQBKT_): 2 NADPH + 2 4,4-dimethyl-5alpha-cholesta-8,24-dien-3beta-ol + 3 O2 => 2 NADP(+) + 2 4beta-methylzymosterol-4alpha-carboxylate + 2 H2O [cytoplasm]. Genes: SMO2-1
- (R07687_LSQBKT_c_RSQBKT_): anthracene + O2 => Anthracene-9,10-dihydrodiol [cytoplasm]. Genes: AT1G01190 or AT1G11610 or AT1G13090 or AT3G13730 or AT3G26280 or AT3G26290 or AT3G48360 or AT3G52970 or AT4G13310 or AT4G36380 or AT5G05690 or AT5G24960 or AT5G36220 or AT5G52320 or CYP71A12 or CYP71A15 or CYP71A16 or CYP71A19 or CYP71B3 or CYP71B5 or CYP71B10 or CYP71B11 or CYP71B12 or CYP71B13 or CYP71B14 or PAD3 or CYP71B16 or CYP71B17 or CYP71B19 or CYP71B21 or CYP71B22 or CYP71B23 or CYP71B24 or CYP71B25 or CYP71B29 or CYP71B31 or CYP71B34 or CYP71B35 or CYP71B36 or CYP71B38 or CYP77A4 or CYP78A5 or CYP78A7 or CYP91A2 or CYP81F2 or CYP81F3 or CYP81F4 or FAH1 or CYP84A4 or BR6OX1 or BR6OX2 or CYP86A1 or CYP86A4 or CYP86B1 or DES-1-LIKE or LYC or CYP77A9 or CYP77B1 or AT3G53290 or CYP82C4 or LUT2 or CYP81D3 or CYP81D4 or CYP81D5 or CYP705A3 or CYP705A2 or CYP94D2 or CYP81H1 or CYP81D2 or CYP81D8
- (R07779_LSQBKT_c_RSQBKT_): NADPH + 3,5-dibromo-4-hydroxybenzonitrile + O2 => NADP(+) + 2,6-dibromohydroquinone + hydrogen cyanide + H2O [cytoplasm]. Genes: AT5G24140
- (R07916_LSQBKT_c_RSQBKT_): 2 (2E,6E,10E)-geranylgeranyl diphosphate => all-trans-phytoene [cytoplasm]. Genes: AT5G17230
- (R07987_LSQBKT_c_RSQBKT_): 19 malonyl-CoA + 15 (E)-cinnamoyl-CoA => 34 CoA + 12 CO2 + 12 pinocembrin chalcone [cytoplasm]. Genes: TT4 or LAP6
- (R07988_LSQBKT_c_RSQBKT_): 4 malonyl-CoA + 4 (E)-caffeoyl-CoA => 8 CoA + 3 trans-2',3,4,4',6'-pentahydroxychalcone + 3 CO2 [cytoplasm]. Genes: TT4 or LAP6
- (R07989_LSQBKT_c_RSQBKT_): 29 malonyl-CoA + 27 (E)-feruloyl-CoA => 56 CoA + 21 CO2 + 21 homoeriodictyol chalcone [cytoplasm]. Genes: TT4 or LAP6
- (R08122_LSQBKT_c_RSQBKT_): 6 2-Fluorocyclohexadiene-cis,cis-1,2-diol-1-carboxylate <=> 7 catechol [cytoplasm]. Genes: AT1G75280
- (R08589_LSQBKT_c_RSQBKT_): 14 1,4-dihydroxy-6-naphthoate <=> 12 cyclic dehypoxanthinylfutalosinate [cytoplasm]. Genes: AT1G01190
- (R03921_LSQBKT_c_RSQBKT_): sucrose 6(G)-phosphate + H2O => alpha-D-glucose 6-phosphate + beta-D-fructose [cytoplasm]. Genes: (AT1G62660 and ATBETAFRUCT4) or AT3G13790 or cwINV4
- (R05487_LSQBKT_c_RSQBKT_): NADH + H(+) + O2 + 2-phenylacetate <=> NAD(+) + (2-hydroxyphenyl)acetate + H2O [cytoplasm]. Genes: YUC3
- (R07377_LSQBKT_c_RSQBKT_): phosphatidylcholine(1+) + L-serine => Phosphatidylserine + choline [cytoplasm]
- (R06798_LSQBKT_c_RSQBKT_): pelargonidin 3-O-beta-D-glucoside => pelargonidin 3-O-(6-O-[(E)-caffeoyl]-beta-D-glucoside) 5-O-beta-D-glucoside [cytoplasm]
- (R03674_LSQBKT_c_RSQBKT_): L-dopachrome + H(+) => CO2 + 5,6-dihydroxyindole [cytoplasm]
- (R04990_LSQBKT_c_RSQBKT_): S-adenosyl-L-methionine + 6-methoxy-2-all-trans-octaprenyl-1,4-benzoquinone => S-adenosyl-L-homocysteine + unnamed compound MNXM1380955 (id of the beta release) + H(+) [cytoplasm]. Genes: PRMT11 or PRMT1A or PRMT7 or AT1G50000 or AT3G20020 or AT3G27180 or DIM1A or AT3G13180
- (R03809_LSQBKT_c_RSQBKT_): 65 Gibberellin A20 + 84 2-oxoglutarate + 65 O2 => 70 gibberellin A29 + 65 CO2 + 65 succinate [cytoplasm]. Genes: ATGA2OX1 or ATGA2OX3
- (Bc3): Cellulose => C00760_biomass[c] [cytoplasm]
- (R02676_LSQBKT_c_RSQBKT_): cyanide + H(+) + 4-hydroxybenzaldehyde <=> (S)-4-hydroxymandelonitrile [cytoplasm]. Genes: SCPL27
- (R02110_LSQBKT_p_RSQBKT_): 2 Amylose => Starch [periplasmic space]. Genes: SBE2.1 and SBE2.2
- (R06086_LSQBKT_c_RSQBKT_): GDP + G00079 <=> GDP-beta-L-fucose + Monofucosyllactoisooctaosylceramide [cytoplasm]. Genes: FT1
- (R07924_LSQBKT_c_RSQBKT_): 28 Albireodelphin <=> 25 Gentiodelphin [cytoplasm]. Genes: LPAT3
- (R00645_LSQBKT_c_RSQBKT_): monodehydro-L-ascorbate radical <=> L-ascorbate [cytoplasm]. Genes: AT1G01190 or AT1G11610 or AT1G13090 or AT3G13730 or AT3G26280 or AT3G26290 or AT3G48360 or AT3G52970 or AT4G13310 or AT4G36380 or AT5G05690 or AT5G24960 or AT5G36220 or AT5G52320 or CYP71A12 or CYP71A15 or CYP71A16 or CYP71A19 or CYP71B3 or CYP71B5 or CYP71B10 or CYP71B11 or CYP71B12 or CYP71B13 or CYP71B14 or PAD3 or CYP71B16 or CYP71B17 or CYP71B19 or CYP71B21 or CYP71B22 or CYP71B23 or CYP71B24 or CYP71B25 or CYP71B29 or CYP71B31 or CYP71B34 or CYP71B35 or CYP71B36 or CYP71B38 or CYP77A4 or CYP78A5 or CYP78A7 or CYP91A2 or CYP81F2 or CYP81F3 or CYP81F4 or FAH1 or CYP84A4 or BR6OX1 or BR6OX2 or CYP86A1 or CYP86A4 or CYP86B1 or DES-1-LIKE or LYC or CYP77A9 or CYP77B1 or AT3G53290 or CYP82C4 or LUT2 or CYP81D3 or CYP81D4 or CYP81D5 or CYP705A3 or CYP705A2 or CYP94D2 or CYP81H1 or CYP81D2 or CYP81D8
- (R03182_LSQBKT_c_RSQBKT_): 22 (4R,5S)-dethiobiotin + 17 ADP + 23 phosphate => 17 (7R,8S)-7,8-diammoniononanoate + 19 ATP + 47 CO [cytoplasm]
- (Bc38): UTP => diphosphate + C00075_biomass[c] [cytoplasm]
- (R03222_LSQBKT_c_RSQBKT_): protoporphyrinogen IX + O2 => protoporphyrin IX + 2 H2O [cytoplasm]. Genes: AT5G14220 and PPOX
- (R03527_LSQBKT_c_RSQBKT_): a D-glucoside + H2O => alpha-D-glucose + ROH [cytoplasm]. Genes: (AT2G44450 and AT2G44480 and BGLU12 and BGLU13 and BGLU40 and BGLU44) or (AT3G47000 and AT3G47050) or BXL2
- (Bc23): L-tyrosine => C00082_biomass[c] [cytoplasm]
- (Bc2): sucrose => C00089_biomass[c] [cytoplasm]
- (R05201_LSQBKT_c_RSQBKT_): Methylcobalamin + phosphonoacetaldehyde => (S)-2-hydroxypropylphosphonate + Vitamin B12 [cytoplasm]. Genes: PRMT11 or PRMT1A or PRMT7 or AT1G50000 or AT3G20020 or AT3G27180 or DIM1A or AT3G13180
- (R07450_LSQBKT_c_RSQBKT_): 6-Deoxocastasterone + O2 => 6alpha-Hydroxycastasterone + H2O [cytoplasm]. Genes: BR6OX1 or BR6OX2
- (R05179_LSQBKT_c_RSQBKT_): S-adenosyl-L-homocysteine + [Ribulose-1,5-bisphosphate carboxylase]-N6,N6,N6-trimethyl-L-lysine <=> S-adenosyl-L-methionine + [Ribulose-1,5-bisphosphate carboxylase]-L-lysine [cytoplasm]. Genes: LSMT-L
- (RN03_LSQBKT_p_RSQBKT_): alpha-D-glucose <=> Glucose [periplasmic space]
- (R02488_LSQBKT_c_RSQBKT_): glutaryl-CoA + Acceptor => Reduced acceptor + (2E)-butenoyl-CoA + CO2 [cytoplasm]
- (R05968_LSQBKT_c_RSQBKT_): GDP + globo H <=> GDP-beta-L-fucose + Galactosylgloboside [cytoplasm]. Genes: FT1
- (R04803_LSQBKT_c_RSQBKT_): beta-zeacarotene + Acceptor => gamma-carotene + Reduced acceptor + H2 [cytoplasm]. Genes: ZDS
- (R06041_LSQBKT_c_RSQBKT_): GDP + G00074 <=> GDP-beta-L-fucose + G00073 [cytoplasm]. Genes: FT1
- (Bc8): L-aspartate => C00049_biomass[c] [cytoplasm]
- (R05036_LSQBKT_c_RSQBKT_): (2R,3S,4S)-leucocyanidin + 2-oxoglutarate + O2 => cyanidin + CO2 + succinate + H2O [cytoplasm]. Genes: AT4G22870 or LDOX
- (Bc30): hexadecanoate => C00249_biomass[c] [cytoplasm]
- (Bc21): L-histidine => C00135_biomass[c] [cytoplasm]
- (BIO_L): 30 ATP + 0.029 C00002_biomass[c] + 0.39 C00025_biomass[c] + 0.14 C00037_biomass[c] + 0.107 C00041_biomass[c] + 0.0039 C00044_biomass[c] + 0.001 C00047_biomass[c] + 0.162 C00049_biomass[c] + 0.0032 C00063_biomass[c] + 0.35 C00064_biomass[c] + 0.21 C00065_biomass[c] + 0.002 C00073_biomass[c] + 0.0028 C00075_biomass[c] + 0.04 C00078_biomass[c] + 0.08 C00079_biomass[c] + 0.03 C00082_biomass[c] + 0.096 C00089_biomass[c] + 0.024 C00097_biomass[c] + 0.14 C00123_biomass[c] + 0.0027 C00131_biomass[c] + 0.01 C00148_biomass[c] + 0.39 C00152_biomass[c] + 0.282 C00181_biomass[c] + 0.1 C00183_biomass[c] + 0.086 C00188_biomass[c] + 0.026 C00249_biomass[c] + 0.053 C00267_biomass[c] + 0.00166 C00286_biomass[c] + 0.265 C00369_biomass[c] + 0.06 C00407_biomass[c] + 0.0018 C00458_biomass[c] + 0.0028 C00459_biomass[c] + 0.048 C00590_biomass[c] + 0.305 C00760_biomass[c] + 0.056 C02325_biomass[c] + 0.053 C02336_biomass[c] + 0.04 C02646_biomass[c] => biomass + 30 ADP + 30 phosphate [cytoplasm]
- (R07810_LSQBKT_c_RSQBKT_): G06780 + H2O => N-acetyl-D-galactosamine + G08421 [cytoplasm]. Genes: HEXO1 or HEXO2
- (R05556_LSQBKT_c_RSQBKT_): (2Z,6E,10E)-geranylgeranyl diphosphate + 3 H(+) + isopentenyl diphosphate <=> ditrans,polycis-polyprenyl diphosphate + diphosphate [cytoplasm]. Genes: COX10 or ABC4 or SPS1 or SPS2 or COS1
- (R00640_LSQBKT_c_RSQBKT_): L-ascorbate + Ferrocytochrome c => L-galactono-1,4-lactone + Ferricytochrome c [cytoplasm]. Genes: AT3G47930
- (R06542_LSQBKT_c_RSQBKT_): NADPH + cyanidin => NADP(+) + (-)-epicatechin [cytoplasm]. Genes: BAN
- (R04983_LSQBKT_c_RSQBKT_): S-adenosyl-L-homocysteine + unnamed compound MNXM1376586 (id of the beta release) + H(+) => S-adenosyl-L-methionine + unnamed compound MNXM1377009 (id of the beta release) [cytoplasm]. Genes: PRMT11 or PRMT1A or PRMT7 or AT1G50000 or AT3G20020 or AT3G27180 or DIM1A or AT3G13180
- (R06295_LSQBKT_c_RSQBKT_): NADPH + ent-7alpha-hydroxykaur-16-en-19-oate + 2 H(+) + O2 => NADP(+) + (1R,2S,4R,8S,9S,12R)-2-Formyl-4,8-dimethyl-13-methylidenetetracyclo[10.2.1.01,9.03,8]pentadecane-4-carboxylic acid + 2 H2O [cytoplasm]. Genes: KAO2
- (R04811_LSQBKT_c_RSQBKT_): CoA + 3alpha,7alpha-dihydroxy-24-oxo-5beta-cholestanoyl CoA => propanoyl-CoA + Chenodeoxyglycocholoyl-CoA [cytoplasm]. Genes: PKT4 or (PKT3 and KAT5)
- (R05973_LSQBKT_c_RSQBKT_): G00003 + GDP-D-mannose => GDP + G00004 [cytoplasm]. Genes: AT1G78800
- (R07454_LSQBKT_c_RSQBKT_): NADPH + Campestanol + H(+) + O2 => NADP(+) + 6-Deoxocathasterone + H2O [cytoplasm]. Genes: AT3G50660
- (R01100_LSQBKT_c_RSQBKT_): lactose + H2O <=> D-galactose + D-glucose [cytoplasm]. Genes: AT1G72990
- (R05027_LSQBKT_c_RSQBKT_): UDP-N-acetyl-alpha-D-glucosamine + Undecaprenyl-diphospho-N-acetylmuramoyl-L-alanyl-D-glutamyl-L-lysyl-D-alanyl-D-alanine => UDP + Undecaprenyl-diphospho-N-acetylmuramoyl-(N-acetylglucosamine)-L-alanyl-D-glutamyl-L-lysyl-D-alanyl-D-alanine [cytoplasm]. Genes: AT1G73740
- (R06519_LSQBKT_c_RSQBKT_): Reduced acceptor + dihydroceramide + O2 => Ceramide (homo sapiens) + Acceptor + 2 H2O [cytoplasm]. Genes: AT1G01190 or AT1G11610 or AT1G13090 or AT3G13730 or AT3G26280 or AT3G26290 or AT3G48360 or AT3G52970 or AT4G13310 or AT4G36380 or AT5G05690 or AT5G24960 or AT5G36220 or AT5G52320 or CYP71A12 or CYP71A15 or CYP71A16 or CYP71A19 or CYP71B3 or CYP71B5 or CYP71B10 or CYP71B11 or CYP71B12 or CYP71B13 or CYP71B14 or PAD3 or CYP71B16 or CYP71B17 or CYP71B19 or CYP71B21 or CYP71B22 or CYP71B23 or CYP71B24 or CYP71B25 or CYP71B29 or CYP71B31 or CYP71B34 or CYP71B35 or CYP71B36 or CYP71B38 or CYP77A4 or CYP78A5 or CYP78A7 or CYP91A2 or CYP81F2 or CYP81F3 or CYP81F4 or FAH1 or CYP84A4 or BR6OX1 or BR6OX2 or CYP86A1 or CYP86A4 or CYP86B1 or DES-1-LIKE or LYC or CYP77A9 or CYP77B1 or AT3G53290 or CYP82C4 or LUT2 or CYP81D3 or CYP81D4 or CYP81D5 or CYP705A3 or CYP705A2 or CYP94D2 or CYP81H1 or CYP81D2 or CYP81D8
- (R04989_LSQBKT_c_RSQBKT_): NADP(+) + 6-methoxy-2-all-trans-octaprenyl-1,4-benzoquinone + H2O <=> 2-Octaprenyl-6-methoxyphenol + NADPH + O2 [cytoplasm]. Genes: YUC3
- (R04254_LSQBKT_m_RSQBKT_): (3R)-3-hydroxybutanoyl-CoA => CoA + poly[(R)-3-hydroxybutyrate] [mitochondrion]. Genes: AT4G31400
- (R07351_LSQBKT_c_RSQBKT_): 3 NADH + 2 an anthocyanidin <=> 3 NAD(+) + 2 unnamed compound MNXM1377935 (id of the beta release) [cytoplasm]. Genes: BAN
- (Bc28): (E)-sinapyl alcohol => C02325_biomass[c] [cytoplasm]
- (Bc17): L-glutamine => C00064_biomass[c] [cytoplasm]
- (R03009_LSQBKT_c_RSQBKT_): 70 Gibberellin A1 + 65 CO2 + 65 succinate <=> 65 Gibberellin A20 + 84 2-oxoglutarate + 65 O2 [cytoplasm]. Genes: GA3OX1
- (R05972_LSQBKT_c_RSQBKT_): GDP-D-mannose + N,N'-Chitobiosyldiphosphodolichol => GDP + G00003 [cytoplasm]. Genes: AT1G16570
- (R04254_LSQBKT_p_RSQBKT_): (3R)-3-hydroxybutanoyl-CoA => CoA + poly[(R)-3-hydroxybutyrate] [periplasmic space]. Genes: AT4G31400
- (R04982_LSQBKT_c_RSQBKT_): 2-Hexaprenyl-6-methoxyphenol + O2 => unnamed compound MNXM1377009 (id of the beta release) + H2O [cytoplasm]. Genes: AT3G24200 or AT3G50660 or BETA-OHASE 1 or BETA-OHASE 2 or CYP98A3 or CYP98A8 or CYP98A9
- (R00887_LSQBKT_c_RSQBKT_): GDP-alpha-D-mannose => GDP + Mannan [cytoplasm]. Genes: ALG10 or LEW3 or AT5G38460 or AT2G44660 or EBS3 or AT1G05570 or AT1G11880 or AT1G14070 or AT1G71220 or AT2G03210 or AT5G01220 or AT5G14850 or AT5G22130 or CALS5 or AT1G78800 or FUT10 or FUT13 or FUT5 or FUT6 or QUA1 or GAUT9
- (R07445_LSQBKT_c_RSQBKT_): NADP(+) + 22alpha-Hydroxy-campesterol + H2O => campesterol + NADPH + H(+) + O2 [cytoplasm]. Genes: AT3G50660
- (Bc25): L-asparagine => C00152_biomass[c] [cytoplasm]
- (Bc32): dGTP => diphosphate + C00286_biomass[c] [cytoplasm]
- (R06401_LSQBKT_c_RSQBKT_): Reduced acceptor + alpha-pinene => Myrtenol + Acceptor + H2O [cytoplasm]. Genes: AT1G01190 or AT1G11610 or AT1G13090 or AT3G13730 or AT3G26280 or AT3G26290 or AT3G48360 or AT3G52970 or AT4G13310 or AT4G36380 or AT5G05690 or AT5G24960 or AT5G36220 or AT5G52320 or CYP71A12 or CYP71A15 or CYP71A16 or CYP71A19 or CYP71B3 or CYP71B5 or CYP71B10 or CYP71B11 or CYP71B12 or CYP71B13 or CYP71B14 or PAD3 or CYP71B16 or CYP71B17 or CYP71B19 or CYP71B21 or CYP71B22 or CYP71B23 or CYP71B24 or CYP71B25 or CYP71B29 or CYP71B31 or CYP71B34 or CYP71B35 or CYP71B36 or CYP71B38 or CYP77A4 or CYP78A5 or CYP78A7 or CYP91A2 or CYP81F2 or CYP81F3 or CYP81F4 or FAH1 or CYP84A4 or BR6OX1 or BR6OX2 or CYP86A1 or CYP86A4 or CYP86B1 or DES-1-LIKE or LYC or CYP77A9 or CYP77B1 or AT3G53290 or CYP82C4 or LUT2 or CYP81D3 or CYP81D4 or CYP81D5 or CYP705A3 or CYP705A2 or CYP94D2 or CYP81H1 or CYP81D2 or CYP81D8
- (R01652_LSQBKT_c_RSQBKT_): (2S)-2-isopropyl-3-oxosuccinate => 4-methyl-2-oxopentanoate + CO [cytoplasm]
- (R04276_LSQBKT_c_RSQBKT_): pelargonidin + CO2 + succinate + H2O => 2-oxoglutarate + (2R,3S,4S)-3,4-leucopelargonidin + O2 [cytoplasm]. Genes: AT4G22870 or LDOX
- (R05617_LSQBKT_c_RSQBKT_): 14 diphosphate + 27 CO2 + 47 2-Demethylmenaquinone <=> 14 all-trans-octaprenyl diphosphate + 37 1,4-dihydroxy-2-naphthoate [cytoplasm]. Genes: COX10 or ABC4 or SPS1 or SPS2 or COS1
- (R02829_LSQBKT_c_RSQBKT_): NADP(+) + Cyanohydrin + H2O <=> NADPH + Nitrile + O2 [cytoplasm]. Genes: YUC3
- (R02175_LSQBKT_c_RSQBKT_): S-adenosyl-L-methionine + unnamed compound MNXM1379402 (id of the beta release) => S-adenosyl-L-homocysteine + unnamed compound MNXM1378363 (id of the beta release) + H(+) [cytoplasm]. Genes: COQ3
- (R04273_LSQBKT_c_RSQBKT_): Peptidylproline (omega=0) <=> Peptidylproline (omega=180) [cytoplasm]. Genes: FKBP15-1
- (R00075_LSQBKT_c_RSQBKT_): 21 S-methyl-5'-thioadenosine + 8 nicotianamine <=> 21 S-adenosyl-L-methionine [cytoplasm]. Genes: NAS3
- (R04993_LSQBKT_c_RSQBKT_): S-adenosyl-L-methionine + 2-Demethylmenaquinone => S-adenosyl-L-homocysteine + H(+) + Menaquinone [cytoplasm]. Genes: PRMT11 or PRMT1A or PRMT7 or AT1G50000 or AT3G20020 or AT3G27180 or DIM1A or AT3G13180
- (R03678_LSQBKT_c_RSQBKT_): a reduced ferredoxin [iron-sulfur] cluster + 5 biliverdin IXalpha => 5 (3Z)-phytochromobilin + an oxidized ferredoxin [iron-sulfur] cluster [cytoplasm]. Genes: AT3G09150
- (R08921_LSQBKT_c_RSQBKT_): pheophorbide a + NADPH + H(+) + O2 <=> NADP(+) + red chlorophyll catabolite [cytoplasm]. Genes: ACD1
- (Bc34): dTTP => diphosphate + C00459_biomass[c] [cytoplasm]
- (R07767_LSQBKT_c_RSQBKT_): 5'-deoxyadenosine + L-methionine + Protein N6-(lipoyl)lysine => 2 sulfur + S-adenosyl-L-methionine + Protein N6-(octanoyl)lysine [cytoplasm]. Genes: LIP1 or AT5G08415
- (R07768_LSQBKT_c_RSQBKT_): 2 sulfur + S-adenosyl-L-methionine + octanoyl-[acyl-carrier protein] => 5'-deoxyadenosine + Lipoyl-[acp] + L-methionine [cytoplasm]. Genes: LIP1 or AT5G08415
- (Bc16): L-isoleucine => C00407_biomass[c] [cytoplasm]
- (Bc22): L-phenylalanine => C00079_biomass[c] [cytoplasm]
- (R05916_LSQBKT_c_RSQBKT_): UDP-N-acetyl-alpha-D-glucosamine + 1-Phosphatidyl-D-myo-inositol => UDP + G00143 [cytoplasm]. Genes: SETH2
- (R06170_LSQBKT_c_RSQBKT_): GDP-beta-L-fucose + G00038 => GDP + alpha-D-Galp-(1->3)-[alpha-L-Fucp-(1->2)]-beta-D-Galp-(1->3)-beta-D-GlcpNAc-(1->3)-beta-D-Galp-(1->4)-beta-D-Glcp-(1->1')-Cer [cytoplasm]. Genes: FT1
- (R01288_LSQBKT_c_RSQBKT_): unnamed compound MNXM1366868 (id of the beta release) + O-succinyl-L-homoserine <=> L-homocysteine + succinate [cytoplasm]. Genes: COX10 or ABC4 or SPS1 or SPS2 or COS1
- (R05196_LSQBKT_c_RSQBKT_): D-maltose => Amylose + Glucose [cytoplasm]. Genes: DPE1 and DPE2
- (R04242_LSQBKT_c_RSQBKT_): 3 THF-polyglutamate => 3 (6S)-5,6,7,8-tetrahydrofolate + Poly-L-glutamate [cytoplasm]. Genes: AT1G78680 or GGH3
- (Bc36): GTP => diphosphate + C00044_biomass[c] [cytoplasm]
- (R06024_LSQBKT_c_RSQBKT_): GDP + IV2Fuc-nLc4Cer <=> GDP-beta-L-fucose + Paragloboside [cytoplasm]. Genes: FT1
- (Bc35): ATP => diphosphate + C00002_biomass[c] [cytoplasm]
- (R02771_LSQBKT_c_RSQBKT_): dTDP-alpha-D-glucose => dTDP-4-dehydro-6-deoxy-alpha-D-glucose + H2O [cytoplasm]. Genes: AT3G53520 or UXS5
- (R04984_LSQBKT_c_RSQBKT_): NADP(+) + unnamed compound MNXM1379402 (id of the beta release) + H2O <=> unnamed compound MNXM1376586 (id of the beta release) + NADPH + H(+) + O2 [cytoplasm]. Genes: YUC3
- (R07368_LSQBKT_c_RSQBKT_): 15 2-oxoglutarate + 12 (2R,3R)-Dihydroflavonol + 12 O2 <=> 12 CO2 + 12 succinate + 13 flavonol + 12 H2O [cytoplasm]. Genes: FLS1
- (Bc27): (E)-coniferol => C00590_biomass[c] [cytoplasm]
- (R07184_LSQBKT_c_RSQBKT_): 18 2-oxoglutarate + 14 O2 + gibberellin A44 <=> 14 CO2 + 14 succinate + 15 gibberellin A19 [cytoplasm]. Genes: AT4G25420
- (R04008_LSQBKT_c_RSQBKT_): CO2 + 4-guanidinobutanal <=> 2-Oxoarginine [cytoplasm]. Genes: AT4G09520
- (Bc33): dCTP => diphosphate + C00458_biomass[c] [cytoplasm]
- (Bc18): L-arginine => C00062_biomass[c] [cytoplasm]
- (Bc11): L-threonine => C00188_biomass[c] [cytoplasm]
- (R05352_LSQBKT_c_RSQBKT_): (S)-1-phenylethanol => acetophenone [cytoplasm]. Genes: AT1G18270 or (AT3G03330 and IBR1)
- (R07486_LSQBKT_c_RSQBKT_): avenasterol => 5-Dehydroavenasterol [cytoplasm]. Genes: STE1
- (R07809_LSQBKT_c_RSQBKT_): G13033 + H2O => N-acetyl-D-galactosamine + G08421 [cytoplasm]. Genes: HEXO1 or HEXO2
- (R02362_LSQBKT_c_RSQBKT_): Pectin + H2O => methanol + polygalacturonic acid [cytoplasm]. Genes: (AT2G45220 and AT5G19730 and AT5G49180 and andAT3G43270) or (AT1G11590 and AT5G04970) or PME2 or VGDH1
- (Bc5): D-xylose => C00181_biomass[c] [cytoplasm]
- (Bc19): L-proline => C00148_biomass[c] [cytoplasm]
- (Bc6): L-glutamate => C00025_biomass[c] [cytoplasm]
- (R04946_LSQBKT_c_RSQBKT_): L-selenocysteine + O-Succinylhomoserine => succinate + L-selenocystathionine [cytoplasm]. Genes: MTO1
- (R01237_LSQBKT_c_RSQBKT_): Sugar + 2 a thiol <=> 2 Thioglucoside + H2O [cytoplasm]. Genes: AT2G44460
- (R05196_LSQBKT_p_RSQBKT_): D-maltose => Amylose + Glucose [periplasmic space]. Genes: DPE1 and DPE2
- (R06035_LSQBKT_c_RSQBKT_): GDP + VI2Fuc-nLc6 <=> GDP-beta-L-fucose + nLc6Cer [cytoplasm]. Genes: FT1
- (Bc24): L-tryptophan => C00078_biomass[c] [cytoplasm]
- (R03348_LSQBKT_c_RSQBKT_): 5 5-phospho-alpha-D-ribose 1-diphosphate + 3 quinolinate => 3 nicotinate beta-D-ribonucleotide + 6 diphosphate + 13 CO [cytoplasm]. Genes: AT2G01350
- (Bc13): L-cysteine => C00097_biomass[c] [cytoplasm]
- (Bc29): beta-D-fructose => C02336_biomass[c] [cytoplasm]
- (R02671_LSQBKT_c_RSQBKT_): 3-hydroxyanthranilate + Activated methyl group => 3-methoxyanthranilate [cytoplasm]. Genes: PRMT11 or PRMT1A or PRMT7 or AT1G50000 or AT3G20020 or AT3G27180 or AT5G57300 or DIM1A or AT3G13180
- (R02166_LSQBKT_c_RSQBKT_): a ubiquinone <=> Ubiquinol [cytoplasm]. Genes: (ARTHCP025 and ARTHCP026 and ARTHCP078 and ARTHCP080 and AT3G06310 and AT2G02050 and AT4G02580) or (ARTHCP027 and ARTHCP068 and ARTHCP071 and ARTHCP074 and ARTHCP076 and ARTHCP077 and ARTHCP079 and ARTHMP006 and ARTHMP007 and ARTHMP024 and ARTHMP026 and ARTHMP043 and ARTHMP051 and ARTHMP058 and ARTHMP086 and AT5G47890 and AT2G02050 and AT2G07751) or AT2G33220 or (AT2G47690 and AT5G52840 and AT1G49140 and AT3G18410 and AT3G62790 and AT3G03070) or AT3G06310 or (AT4G21490 and AT5G37510 and NDA2 and AT1G16700 and FRO1 and CI51) or AT4G28220 or AT5G37510 or (AT5G18800 and AT3G08610 and CIB22) or AT3G08610 or (AT3G12260 and CIB22 and AT4G02580) or (AT2G20360 and AT2G07785)
- (Bc37): CTP => diphosphate + C00063_biomass[c] [cytoplasm]
- (R00219_LSQBKT_c_RSQBKT_): enol-oxaloacetate => pyruvate + CO [cytoplasm]. Genes: AT4G09520
- (R05961_LSQBKT_c_RSQBKT_): alpha-D-galactose + Lactosylceramide <=> Globotriaosylceramide + H2O [cytoplasm]. Genes: AT3G56310
- (R04885_LSQBKT_c_RSQBKT_): leucodopachrome => CO + 5,6-dihydroxyindole [cytoplasm]. Genes: AT4G09520
- (R07352_LSQBKT_c_RSQBKT_): NADP(+) + unnamed compound MNXM1377935 (id of the beta release) <=> NADPH + an anthocyanidin [cytoplasm]. Genes: BAN
- (R05197_LSQBKT_c_RSQBKT_): ADP + 10-formyltetrahydrofolyl polyglutamate macromolecule + phosphate <=> ATP + (6R)-10-Formyltetrahydropteroyldiglutamate + L-glutamate [cytoplasm]. Genes: GLA1
- (R07851_LSQBKT_c_RSQBKT_): lutein => alpha-Cryptoxanthin [cytoplasm]. Genes: BETA-OHASE 1 or BETA-OHASE 2
- (R03316_LSQBKT_m_RSQBKT_): 3-carboxy-1-hydroxypropylthiamine diphosphate + Enzyme N6-(lipoyl)lysine => thiamine diphosphate + C00N01 [mitochondrion]. Genes: AT3G55410 and AT5G65750
- (R05875_LSQBKT_p_RSQBKT_): 5 NADH + an oxidized ferredoxin [iron-sulfur] cluster <=> 5 NAD(+) + a reduced ferredoxin [iron-sulfur] cluster [periplasmic space]
- (R06010_LSQBKT_c_RSQBKT_): GM1 + H2O => aldehydo-D-galactose + GM2 [cytoplasm]. Genes: AT3G52840 or AT3G54440
- (R07451_LSQBKT_c_RSQBKT_): Castasterone => 6alpha-Hydroxycastasterone [cytoplasm]. Genes: BR6OX1 or BR6OX2
- (Bc12): L-methionine => C00073_biomass[c] [cytoplasm]
- (R06128_LSQBKT_c_RSQBKT_): GDP-D-mannose + G10526 => GDP + G00006 [cytoplasm]
- (R00602_LSQBKT_c_RSQBKT_): methanol + H2O2 => formaldehyde + H2O [cytoplasm]. Genes: AT1G20620 or AT2G24800 or AT2G37130 or AT3G17070 or AT4G26010 or AT4G33420 or AT4G35090 or AT4G37520 or AT4G37530 or AT5G14130 or AT5G17820 or CAT1 or AT1G49570 or AT1G68850 or AT1G71695 or AT2G18140 or AT2G18150 or AT2G18980 or AT2G22420 or AT2G34060 or AT2G38380 or AT2G38390 or AT2G39040 or AT2G41480 or AT2G43480 or AT3G01190 or AT3G03670 or AT3G21770 or AT3G28200 or PRXCA or PRXCB or AT3G49960 or Prx37 or AT4G08780 or AT4G11290 or RCI3 or AT4G16270 or AT4G17690 or PRXR1 or AT4G30170 or AT4G31760 or AT4G36430 or PER4 or PRX52 or PA2 or AT5G06730 or AT5G15180 or AT5G19880 or AT5G19890 or AT1G14550 or RHS18 or AT5G24070 or AT5G40150 or PER64 or AT5G47000 or AT5G51890 or AT5G58390 or AT5G58400 or AT5G64100 or AT1G24110 or AT5G64110 or AT5G64120 or AT5G66390 or RHS19 or AT1G30870 or AT1G34510 or AT1G44970
- (R07561_LSQBKT_c_RSQBKT_/R07562_LSQBKT_c_RSQBKT_): echinenone => 3'-hydroxyechinenone [cytoplasm]. Genes: BETA-OHASE 1 or BETA-OHASE 2
- (R06541_LSQBKT_c_RSQBKT_): pelargonidin + NADPH => NADP(+) + (-)-epiafzelechin [cytoplasm]. Genes: BAN
- (R06027_LSQBKT_c_RSQBKT_): GDP + Type II B antigen <=> GDP-beta-L-fucose + nLc5Cer [cytoplasm]. Genes: ALG10 or LEW3 or AT5G38460 or AT2G44660 or EBS3 or AT1G05570 or AT1G11880 or AT1G14070 or AT1G71220 or AT2G03210 or AT5G01220 or AT5G14850 or AT5G22130 or CALS5 or AT1G78800 or FUT10 or FUT13 or FUT5 or FUT6 or QUA1 or GAUT9
- (R04254_LSQBKT_x_RSQBKT_): (3R)-3-hydroxybutanoyl-CoA => CoA + poly[(R)-3-hydroxybutyrate] [peroxisome]. Genes: AT4G31400
- (R05037_LSQBKT_c_RSQBKT_): 28 2-oxoglutarate + 32 (2R,3S,4S)-leucodelphinidin + 28 O2 => 28 delphinidin + 28 CO2 + 43 succinate + 28 H2O [cytoplasm]. Genes: AT4G22870 or LDOX
- (R04952_LSQBKT_c_RSQBKT_): 15 Butyryl-[acp] + 4 carboxyacetyl-[acyl-carrier protein] => 4 CO2 + 4 3-Oxohexanoyl-[acp] + 15 Acyl-carrier protein [cytoplasm]. Genes: KAS III or AT2G04540
- (Bc10): L-serine => C00065_biomass[c] [cytoplasm]
- (R04920_LSQBKT_c_RSQBKT_): CMP-(2-aminoethyl)phosphonate + Diacylglycerol => CMP + Diacylglyceryl-2-aminoethylphosphonate [cytoplasm]. Genes: AT1G13560
- (Bc1): alpha-D-glucose => C00267_biomass[c] [cytoplasm]
- (R00392_LSQBKT_c_RSQBKT_): Reduced acceptor + 2,3-Dehydroacyl-CoA <=> Acyl-CoA + Acceptor [cytoplasm]. Genes: IBR3
- (R07458_LSQBKT_c_RSQBKT_): 6-Deoxotyphasterol + O2 => Typhasterol + H2O [cytoplasm]. Genes: BR6OX1 or BR6OX2
- (Bc31): dATP => diphosphate + C00131_biomass[c] [cytoplasm]
- (R04945_LSQBKT_c_RSQBKT_): L-selenocysteine + O-Acetylhomoserine => acetate + L-selenocystathionine [cytoplasm]. Genes: MTO1
- (R06297_LSQBKT_c_RSQBKT_): NADPH + (1R,2S,4R,8S,9S,12R)-2-Formyl-4,8-dimethyl-13-methylidenetetracyclo[10.2.1.01,9.03,8]pentadecane-4-carboxylic acid + O2 => NADP(+) + H(+) + gibberellin A12 + H2O [cytoplasm]. Genes: KAO2
- (R04732_LSQBKT_c_RSQBKT_): 5-aminoimidazole-4-carboxylic acid => 4-aminoimidazole + CO [cytoplasm]. Genes: AT4G09520
- (R07850_LSQBKT_c_RSQBKT_): alpha-Cryptoxanthin => (6'R)-beta,epsilon-carotene [cytoplasm]. Genes: LUT1
- (R05028_LSQBKT_c_RSQBKT_): ATP + NH4(+) + Undecaprenyl-diphospho-N-acetylmuramoyl-(N-acetylglucosamine)-L-alanyl-D-glutamyl-L-lysyl-D-alanyl-D-alanine => ADP + phosphate + Undecaprenyl-diphospho-N-acetylmuramoyl-(N-acetylglucosamine)-L-alanyl-D-glutaminyl-L-lysyl-D-alanyl-D-alanine [cytoplasm]. Genes: GSR 1 or GLN1.3 or GLN1;5
- (R04254_LSQBKT_c_RSQBKT_): (3R)-3-hydroxybutanoyl-CoA => CoA + poly[(R)-3-hydroxybutyrate] [cytoplasm]. Genes: AT4G31400
- (RN03_LSQBKT_c_RSQBKT_): alpha-D-glucose <=> Glucose [cytoplasm]
- (Light_rxn_1): 3 ADP + 2 NADP(+) + 3 phosphate + 9 hvi => 3 ATP + 2 NADPH + O2 + 9 hvo + H2O [cytoplasm]
- (R04952_LSQBKT_p_RSQBKT_): 15 Butyryl-[acp] + 4 carboxyacetyl-[acyl-carrier protein] => 4 CO2 + 4 3-Oxohexanoyl-[acp] + 15 Acyl-carrier protein [periplasmic space]. Genes: KAS III
- (Bc26): (E)-4-coumaroyl alcohol => C02646_biomass[c] [cytoplasm]
- (Bc15): L-leucine => C00123_biomass[c] [cytoplasm]
- (R06031_LSQBKT_c_RSQBKT_): GDP + Type IIIH glycolipid <=> GDP-beta-L-fucose + Gal-TypeIIA glycolipid [cytoplasm]. Genes: FT1
- (R05970_LSQBKT_c_RSQBKT_): UDP-N-acetyl-alpha-D-glucosamine + N-Acetyl-D-glucosaminyldiphosphodolichol => UDP + N,N'-Chitobiosyldiphosphodolichol [cytoplasm]. Genes: AT4G18230 or AT4G16710
- (R06543_LSQBKT_c_RSQBKT_): delphinidin + NADPH => (-)-epigallocatechin + NADP(+) [cytoplasm]. Genes: BAN
- (R07791_LSQBKT_c_RSQBKT_): (22S,24R)-22-hydroxy-5alpha-ergostan-3-one <=> 3-Dehydro-6-deoxoteasterone [cytoplasm]. Genes: AT1G01190
- (R05376_LSQBKT_c_RSQBKT_): bis(4-chlorophenyl)acetic acid => 4,4'-dichlorodiphenylmethane + CO [cytoplasm]. Genes: AT4G09520
- (Bc9): glycine => C00037_biomass[c] [cytoplasm]
- (Bc14): L-valine => C00183_biomass[c] [cytoplasm]
- (Bc20): L-lysine => C00047_biomass[c] [cytoplasm]
- (R08161_LSQBKT_c_RSQBKT_): Reduced acceptor + palmitoyl-[acyl-carrier protein] + O2 => Acceptor + palmitoleoyl-[acyl-carrier protein] + 2 H2O [cytoplasm]. Genes: AT3G02610 or (AT3G02620 and AT5G16230 and AT5G16240 and AT3G02630 and FTM1)
- (R06085_LSQBKT_c_RSQBKT_): GDP + Monofucosyllactoisooctaosylceramide <=> GDP-beta-L-fucose + para-isopropylaniline [cytoplasm]. Genes: FT1
- (R05033_LSQBKT_c_RSQBKT_): ATP + Undecaprenyl-diphospho-N-acetylmuramoyl-(N-acetylglucosamine)-L-alanyl-D-glutamyl-meso-2,6-diaminopimeloyl-D-alanyl-D-alanine + NH4(+) => ADP + phosphate + Undecaprenyl-diphospho-N-acetylmuramoyl-(N-acetylglucosamine)-L-alanyl-D-glutaminyl-meso-2,6-diaminopimeloyl-D-alanyl-D-alanine [cytoplasm]. Genes: GSR 1 or GLN1.3 or GLN1;5
- (R02886_LSQBKT_c_RSQBKT_): D-cellobiose => 2 Cellulose + H2O [cytoplasm]
- (R07981_LSQBKT_c_RSQBKT_): 2 1,3,7-trimethylurate + 3 O2 + 2 H2O => 2 S-(+)-3,6,8-trimethylallantoin + 2 CO2 + 2 H2O2 [cytoplasm]. Genes: AT2G26230
- (Bc7): L-alanine => C00041_biomass[c] [cytoplasm]
- (R04869_LSQBKT_c_RSQBKT_): Holo-[carboxylase] + 3 H2O => biocytin + Peptide [cytoplasm]. Genes: AT1G71230 or AT1G28120 or AT5G27430
- (R07329_LSQBKT_c_RSQBKT_): 15 2-oxoglutarate + 12 (2S)-flavanone + 12 O2 <=> 12 CO2 + 12 succinate + 13 (2R,3R)-Dihydroflavonol [cytoplasm]. Genes: AT3G51240
- (R02112_LSQBKT_p_RSQBKT_): Starch => D-maltose + Maltodextrin [periplasmic space]. Genes: CT-BMY
- (R00276_LSQBKT_c_RSQBKT_): CO + O2 + H2O => CO2 + H2O2 [cytoplasm]
- (R06156_LSQBKT_c_RSQBKT_): GDP + IV2Fuc-Lc4Cer <=> GDP-beta-L-fucose + Lc4Cer [cytoplasm]. Genes: FT1
